ecModel_batch (Yeast-Species-GEMs, ec_Schizosaccharomyces_pombe_GEM): Phosphatidylinositol signaling system (part 2 of 3)
Organism: Schizosaccharomyces pombe
254 reactions and 19 genes.

83. PI 4-P phosphatase (1-18:0, 2-16:1), Golgi membrane (No1) (r_3170No1)
   H2O [Golgi membrane] + 1-phosphatidyl-1D-myo-inositol 4-phosphate (1-18:0, 2-16:1) [Golgi membrane] + 2.5253e-05 prot_O60162 [cytoplasm] → phosphate [Golgi membrane] + 1-phosphatidyl-1D-myo-inositol (1-18:0, 2-16:1) [Golgi membrane]
   Genes: SAC1 [YG23_SCHPO]

84. PI 3-P phosphatase (1-18:1, 2-16:1), Golgi membrane (No1) (r_3139No1)
   H2O [Golgi membrane] + 1-phosphatidyl-1D-myo-inositol 3-phosphate (1-18:1, 2-16:1) [Golgi membrane] + 2.5253e-05 prot_O60162 [cytoplasm] → phosphate [Golgi membrane] + 1-phosphatidyl-1D-myo-inositol (1-18:1, 2-16:1) [Golgi membrane]
   Genes: SAC1 [YG23_SCHPO]

85. phosphatidylinositol 4-kinase (1-18:1, 2-16:1), Golgi membrane (No1) (r_2839No1)
   ATP [Golgi membrane] + 1-phosphatidyl-1D-myo-inositol (1-18:1, 2-16:1) [Golgi membrane] + 0.00010028 prot_Q09711 [cytoplasm] + 0.00010028 prot_Q10366 [cytoplasm] → H+ [Golgi membrane] + ADP [Golgi membrane] + 1-phosphatidyl-1D-myo-inositol 4-phosphate (1-18:1, 2-16:1) [Golgi membrane]
   Genes: FRQ1 [NCS1_SCHPO] and PIK1 [PIK1_SCHPO]

86. PI 4-P phosphatase (1-18:1, 2-16:1), Golgi membrane (No1) (r_3171No1)
   H2O [Golgi membrane] + 1-phosphatidyl-1D-myo-inositol 4-phosphate (1-18:1, 2-16:1) [Golgi membrane] + 2.5253e-05 prot_O60162 [cytoplasm] → phosphate [Golgi membrane] + 1-phosphatidyl-1D-myo-inositol (1-18:1, 2-16:1) [Golgi membrane]
   Genes: SAC1 [YG23_SCHPO]

87. PI 3-P phosphatase (1-16:0, 2-18:1), Golgi membrane (No1) (r_3140No1)
   H2O [Golgi membrane] + 1-phosphatidyl-1D-myo-inositol 3-phosphate (1-16:0, 2-18:1) [Golgi membrane] + 2.5253e-05 prot_O60162 [cytoplasm] → phosphate [Golgi membrane] + 1-phosphatidyl-1D-myo-inositol (1-16:0, 2-18:1) [Golgi membrane]
   Genes: SAC1 [YG23_SCHPO]

88. phosphatidylinositol 4-kinase (1-16:0, 2-18:1), Golgi membrane (No1) (r_2840No1)
   ATP [Golgi membrane] + 1-phosphatidyl-1D-myo-inositol (1-16:0, 2-18:1) [Golgi membrane] + 0.00010028 prot_Q09711 [cytoplasm] + 0.00010028 prot_Q10366 [cytoplasm] → H+ [Golgi membrane] + ADP [Golgi membrane] + 1-phosphatidyl-1D-myo-inositol 4-phosphate (1-16:0, 2-18:1) [Golgi membrane]
   Genes: FRQ1 [NCS1_SCHPO] and PIK1 [PIK1_SCHPO]

89. PI 4-P phosphatase (1-16:0, 2-18:1), Golgi membrane (No1) (r_3172No1)
   H2O [Golgi membrane] + 1-phosphatidyl-1D-myo-inositol 4-phosphate (1-16:0, 2-18:1) [Golgi membrane] + 2.5253e-05 prot_O60162 [cytoplasm] → phosphate [Golgi membrane] + 1-phosphatidyl-1D-myo-inositol (1-16:0, 2-18:1) [Golgi membrane]
   Genes: SAC1 [YG23_SCHPO]

90. PI 3-P phosphatase (1-16:1, 2-18:1), Golgi membrane (No1) (r_3141No1)
   H2O [Golgi membrane] + 1-phosphatidyl-1D-myo-inositol 3-phosphate (1-16:1, 2-18:1) [Golgi membrane] + 2.5253e-05 prot_O60162 [cytoplasm] → phosphate [Golgi membrane] + 1-phosphatidyl-1D-myo-inositol (1-16:1, 2-18:1) [Golgi membrane]
   Genes: SAC1 [YG23_SCHPO]

91. phosphatidylinositol 4-kinase (1-16:1, 2-18:1), Golgi membrane (No1) (r_2841No1)
   ATP [Golgi membrane] + 1-phosphatidyl-1D-myo-inositol (1-16:1, 2-18:1) [Golgi membrane] + 0.00010028 prot_Q09711 [cytoplasm] + 0.00010028 prot_Q10366 [cytoplasm] → H+ [Golgi membrane] + ADP [Golgi membrane] + 1-phosphatidyl-1D-myo-inositol 4-phosphate (1-16:1, 2-18:1) [Golgi membrane]
   Genes: FRQ1 [NCS1_SCHPO] and PIK1 [PIK1_SCHPO]

92. PI 4-P phosphatase (1-16:1, 2-18:1), Golgi membrane (No1) (r_3173No1)
   H2O [Golgi membrane] + 1-phosphatidyl-1D-myo-inositol 4-phosphate (1-16:1, 2-18:1) [Golgi membrane] + 2.5253e-05 prot_O60162 [cytoplasm] → phosphate [Golgi membrane] + 1-phosphatidyl-1D-myo-inositol (1-16:1, 2-18:1) [Golgi membrane]
   Genes: SAC1 [YG23_SCHPO]

93. PI 3-P phosphatase (1-18:0, 2-18:1), Golgi membrane (No1) (r_3142No1)
   H2O [Golgi membrane] + 1-phosphatidyl-1D-myo-inositol 3-phosphate (1-18:0, 2-18:1) [Golgi membrane] + 2.5253e-05 prot_O60162 [cytoplasm] → phosphate [Golgi membrane] + 1-phosphatidyl-1D-myo-inositol (1-18:0, 2-18:1) [Golgi membrane]
   Genes: SAC1 [YG23_SCHPO]

94. phosphatidylinositol 4-kinase (1-18:0, 2-18:1), Golgi membrane (No1) (r_2842No1)
   ATP [Golgi membrane] + 1-phosphatidyl-1D-myo-inositol (1-18:0, 2-18:1) [Golgi membrane] + 0.00010028 prot_Q09711 [cytoplasm] + 0.00010028 prot_Q10366 [cytoplasm] → H+ [Golgi membrane] + ADP [Golgi membrane] + 1-phosphatidyl-1D-myo-inositol 4-phosphate (1-18:0, 2-18:1) [Golgi membrane]
   Genes: FRQ1 [NCS1_SCHPO] and PIK1 [PIK1_SCHPO]

95. PI 4-P phosphatase (1-18:0, 2-18:1), Golgi membrane (No1) (r_3174No1)
   H2O [Golgi membrane] + 1-phosphatidyl-1D-myo-inositol 4-phosphate (1-18:0, 2-18:1) [Golgi membrane] + 2.5253e-05 prot_O60162 [cytoplasm] → phosphate [Golgi membrane] + 1-phosphatidyl-1D-myo-inositol (1-18:0, 2-18:1) [Golgi membrane]
   Genes: SAC1 [YG23_SCHPO]

96. PI 3-P phosphatase (1-18:1, 2-18:1), Golgi membrane (No1) (r_3143No1)
   H2O [Golgi membrane] + 1-phosphatidyl-1D-myo-inositol 3-phosphate (1-18:1, 2-18:1) [Golgi membrane] + 2.5253e-05 prot_O60162 [cytoplasm] → phosphate [Golgi membrane] + 1-phosphatidyl-1D-myo-inositol (1-18:1, 2-18:1) [Golgi membrane]
   Genes: SAC1 [YG23_SCHPO]

97. phosphatidylinositol 4-kinase (1-18:1, 2-18:1), Golgi membrane (No1) (r_2843No1)
   ATP [Golgi membrane] + 1-phosphatidyl-1D-myo-inositol (1-18:1, 2-18:1) [Golgi membrane] + 0.00010028 prot_Q09711 [cytoplasm] + 0.00010028 prot_Q10366 [cytoplasm] → H+ [Golgi membrane] + ADP [Golgi membrane] + 1-phosphatidyl-1D-myo-inositol 4-phosphate (1-18:1, 2-18:1) [Golgi membrane]
   Genes: FRQ1 [NCS1_SCHPO] and PIK1 [PIK1_SCHPO]

98. PI 4-P phosphatase (1-18:1, 2-18:1), Golgi membrane (No1) (r_3175No1)
   H2O [Golgi membrane] + 1-phosphatidyl-1D-myo-inositol 4-phosphate (1-18:1, 2-18:1) [Golgi membrane] + 2.5253e-05 prot_O60162 [cytoplasm] → phosphate [Golgi membrane] + 1-phosphatidyl-1D-myo-inositol (1-18:1, 2-18:1) [Golgi membrane]
   Genes: SAC1 [YG23_SCHPO]

99. PI 4-P phosphatase (1-16:0, 2-16:1), ER membrane (No1) (r_3160No1)
   H2O [endoplasmic reticulum membrane] + 1-phosphatidyl-1D-myo-inositol 4-phosphate (1-16:0, 2-16:1) [endoplasmic reticulum membrane] + 2.5253e-05 prot_O60162 [cytoplasm] → phosphate [endoplasmic reticulum membrane] + 1-phosphatidyl-1D-myo-inositol (1-16:0, 2-16:1) [endoplasmic reticulum membrane]
   Genes: SAC1 [YG23_SCHPO]

100. PI 4-P phosphatase (1-16:1, 2-16:1), ER membrane (No1) (r_3161No1)
   H2O [endoplasmic reticulum membrane] + 1-phosphatidyl-1D-myo-inositol 4-phosphate (1-16:1, 2-16:1) [endoplasmic reticulum membrane] + 2.5253e-05 prot_O60162 [cytoplasm] → phosphate [endoplasmic reticulum membrane] + 1-phosphatidyl-1D-myo-inositol (1-16:1, 2-16:1) [endoplasmic reticulum membrane]
   Genes: SAC1 [YG23_SCHPO]

101. PI 4-P phosphatase (1-18:0, 2-16:1), ER membrane (No1) (r_3162No1)
   H2O [endoplasmic reticulum membrane] + 1-phosphatidyl-1D-myo-inositol 4-phosphate (1-18:0, 2-16:1) [endoplasmic reticulum membrane] + 2.5253e-05 prot_O60162 [cytoplasm] → phosphate [endoplasmic reticulum membrane] + 1-phosphatidyl-1D-myo-inositol (1-18:0, 2-16:1) [endoplasmic reticulum membrane]
   Genes: SAC1 [YG23_SCHPO]

102. PI 4-P phosphatase (1-18:1, 2-16:1), ER membrane (No1) (r_3163No1)
   H2O [endoplasmic reticulum membrane] + 1-phosphatidyl-1D-myo-inositol 4-phosphate (1-18:1, 2-16:1) [endoplasmic reticulum membrane] + 2.5253e-05 prot_O60162 [cytoplasm] → phosphate [endoplasmic reticulum membrane] + 1-phosphatidyl-1D-myo-inositol (1-18:1, 2-16:1) [endoplasmic reticulum membrane]
   Genes: SAC1 [YG23_SCHPO]

103. PI 4-P phosphatase (1-16:0, 2-18:1), ER membrane (No1) (r_3164No1)
   H2O [endoplasmic reticulum membrane] + 1-phosphatidyl-1D-myo-inositol 4-phosphate (1-16:0, 2-18:1) [endoplasmic reticulum membrane] + 2.5253e-05 prot_O60162 [cytoplasm] → phosphate [endoplasmic reticulum membrane] + 1-phosphatidyl-1D-myo-inositol (1-16:0, 2-18:1) [endoplasmic reticulum membrane]
   Genes: SAC1 [YG23_SCHPO]

104. PI 4-P phosphatase (1-16:1, 2-18:1), ER membrane (No1) (r_3165No1)
   H2O [endoplasmic reticulum membrane] + 1-phosphatidyl-1D-myo-inositol 4-phosphate (1-16:1, 2-18:1) [endoplasmic reticulum membrane] + 2.5253e-05 prot_O60162 [cytoplasm] → phosphate [endoplasmic reticulum membrane] + 1-phosphatidyl-1D-myo-inositol (1-16:1, 2-18:1) [endoplasmic reticulum membrane]
   Genes: SAC1 [YG23_SCHPO]

105. PI 4-P phosphatase (1-18:0, 2-18:1), ER membrane (No1) (r_3166No1)
   H2O [endoplasmic reticulum membrane] + 1-phosphatidyl-1D-myo-inositol 4-phosphate (1-18:0, 2-18:1) [endoplasmic reticulum membrane] + 2.5253e-05 prot_O60162 [cytoplasm] → phosphate [endoplasmic reticulum membrane] + 1-phosphatidyl-1D-myo-inositol (1-18:0, 2-18:1) [endoplasmic reticulum membrane]
   Genes: SAC1 [YG23_SCHPO]

106. PI 4-P phosphatase (1-18:1, 2-18:1), ER membrane (No1) (r_3167No1)
   H2O [endoplasmic reticulum membrane] + 1-phosphatidyl-1D-myo-inositol 4-phosphate (1-18:1, 2-18:1) [endoplasmic reticulum membrane] + 2.5253e-05 prot_O60162 [cytoplasm] → phosphate [endoplasmic reticulum membrane] + 1-phosphatidyl-1D-myo-inositol (1-18:1, 2-18:1) [endoplasmic reticulum membrane]
   Genes: SAC1 [YG23_SCHPO]

107. PI 3,5-P2 phosphatase (1-16:0, 2-16:1), cell envelope (No1) (r_3176No1)
   H2O [cell envelope] + 1-phosphatidyl-1D-myo-inositol 3,5-bisphosphate (1-16:0, 2-16:1) [cell envelope] + 2.5253e-05 prot_O43001 [cytoplasm] → 1-phosphatidyl-1D-myo-inositol 3-phosphate (1-16:0, 2-16:1) [cell envelope] + phosphate [cell envelope]
   Genes: INP52 [SYJ1_SCHPO]

108. PI 3-P phosphatase (1-16:0, 2-16:1), cell envelope (No1) (r_3112No1)
   H2O [cell envelope] + 1-phosphatidyl-1D-myo-inositol 3-phosphate (1-16:0, 2-16:1) [cell envelope] + 2.5253e-05 prot_O43001 [cytoplasm] → 1-phosphatidyl-1D-myo-inositol (1-16:0, 2-16:1) [cell envelope] + phosphate [cell envelope]
   Genes: INP52 [SYJ1_SCHPO]

109. phosphatidylinositol 4-kinase (1-16:0, 2-16:1), cell envelope (arm) (arm_r_2820)
   ATP + 1-phosphatidyl-1D-myo-inositol (1-16:0, 2-16:1) → pmet_r_2820  (cell envelope)
   Genes: LSB6 [LSB6_SCHPO] or STT4 [STT4_SCHPO]

110. phosphatidylinositol 4-kinase (1-16:0, 2-16:1), cell envelope (No1) (r_2820No1)
   pmet_r_2820 [cell envelope] + 0.00010028 prot_Q9UT42 [cytoplasm] → H+ [cell envelope] + ADP [cell envelope] + 1-phosphatidyl-1D-myo-inositol 4-phosphate (1-16:0, 2-16:1) [cell envelope]
   Genes: LSB6 [LSB6_SCHPO]

111. PI 4-P 5-kinase (1-16:0, 2-16:1), cell envelope (No1) (r_2868No1)
   ATP [cell envelope] + 1-phosphatidyl-1D-myo-inositol 4-phosphate (1-16:0, 2-16:1) [cell envelope] + 0.00015525 prot_O13853 [cytoplasm] → H+ [cell envelope] + ADP [cell envelope] + 1-phosphatidyl-1D-myo-inositol 4,5-bisphosphate (1-16:0, 2-16:1) [cell envelope]
   Genes: MSS4 [ITS3_SCHPO]

112. PI 4,5-P2 phosphatase (1-16:0, 2-16:1), cell envelope (No1) (r_3192No1)
   1-phosphatidyl-1D-myo-inositol 4,5-bisphosphate (1-16:0, 2-16:1) [cell envelope] + H2O [cell envelope] + 2.5253e-05 prot_O43001 [cytoplasm] → 1-phosphatidyl-1D-myo-inositol 4-phosphate (1-16:0, 2-16:1) [cell envelope] + phosphate [cell envelope]
   Genes: INP52 [SYJ1_SCHPO]

113. PI 4-P phosphatase (1-16:0, 2-16:1), cell envelope (No1) (r_3144No1)
   1-phosphatidyl-1D-myo-inositol 4-phosphate (1-16:0, 2-16:1) [cell envelope] + H2O [cell envelope] + 2.5253e-05 prot_O43001 [cytoplasm] → 1-phosphatidyl-1D-myo-inositol (1-16:0, 2-16:1) [cell envelope] + phosphate [cell envelope]
   Genes: INP52 [SYJ1_SCHPO]

114. phosphatidylinositol 4-kinase (1-16:0, 2-16:1), cell envelope (No2) (r_2820No2)
   pmet_r_2820 [cell envelope] + 0.00010028 prot_Q9USR3 [cytoplasm] → H+ [cell envelope] + ADP [cell envelope] + 1-phosphatidyl-1D-myo-inositol 4-phosphate (1-16:0, 2-16:1) [cell envelope]
   Genes: STT4 [STT4_SCHPO]

115. PI 3,5-P2 phosphatase (1-16:1, 2-16:1), cell envelope (No1) (r_3177No1)
   H2O [cell envelope] + 1-phosphatidyl-1D-myo-inositol 3,5-bisphosphate (1-16:1, 2-16:1) [cell envelope] + 2.5253e-05 prot_O43001 [cytoplasm] → phosphate [cell envelope] + 1-phosphatidyl-1D-myo-inositol 3-phosphate (1-16:1, 2-16:1) [cell envelope]
   Genes: INP52 [SYJ1_SCHPO]

116. PI 3-P phosphatase (1-16:1, 2-16:1), cell envelope (No1) (r_3113No1)
   H2O [cell envelope] + 1-phosphatidyl-1D-myo-inositol 3-phosphate (1-16:1, 2-16:1) [cell envelope] + 2.5253e-05 prot_O43001 [cytoplasm] → 1-phosphatidyl-1D-myo-inositol (1-16:1, 2-16:1) [cell envelope] + phosphate [cell envelope]
   Genes: INP52 [SYJ1_SCHPO]

117. phosphatidylinositol 4-kinase (1-16:1, 2-16:1), cell envelope (arm) (arm_r_2821)
   ATP + 1-phosphatidyl-1D-myo-inositol (1-16:1, 2-16:1) → pmet_r_2821  (cell envelope)
   Genes: LSB6 [LSB6_SCHPO] or STT4 [STT4_SCHPO]

118. phosphatidylinositol 4-kinase (1-16:1, 2-16:1), cell envelope (No1) (r_2821No1)
   0.00010028 prot_Q9UT42 [cytoplasm] + pmet_r_2821 [cell envelope] → H+ [cell envelope] + ADP [cell envelope] + 1-phosphatidyl-1D-myo-inositol 4-phosphate (1-16:1, 2-16:1) [cell envelope]
   Genes: LSB6 [LSB6_SCHPO]

119. PI 4-P 5-kinase (1-16:1, 2-16:1), cell envelope (No1) (r_2869No1)
   ATP [cell envelope] + 1-phosphatidyl-1D-myo-inositol 4-phosphate (1-16:1, 2-16:1) [cell envelope] + 0.00015525 prot_O13853 [cytoplasm] → H+ [cell envelope] + ADP [cell envelope] + 1-phosphatidyl-1D-myo-inositol 4,5-bisphosphate (1-16:1, 2-16:1) [cell envelope]
   Genes: MSS4 [ITS3_SCHPO]

120. PI 4,5-P2 phosphatase (1-16:1, 2-16:1), cell envelope (No1) (r_3193No1)
   1-phosphatidyl-1D-myo-inositol 4,5-bisphosphate (1-16:1, 2-16:1) [cell envelope] + H2O [cell envelope] + 2.5253e-05 prot_O43001 [cytoplasm] → 1-phosphatidyl-1D-myo-inositol 4-phosphate (1-16:1, 2-16:1) [cell envelope] + phosphate [cell envelope]
   Genes: INP52 [SYJ1_SCHPO]

121. PI 4-P phosphatase (1-16:1, 2-16:1), cell envelope (No1) (r_3145No1)
   1-phosphatidyl-1D-myo-inositol 4-phosphate (1-16:1, 2-16:1) [cell envelope] + H2O [cell envelope] + 2.5253e-05 prot_O43001 [cytoplasm] → 1-phosphatidyl-1D-myo-inositol (1-16:1, 2-16:1) [cell envelope] + phosphate [cell envelope]
   Genes: INP52 [SYJ1_SCHPO]

122. phosphatidylinositol 4-kinase (1-16:1, 2-16:1), cell envelope (No2) (r_2821No2)
   0.00010028 prot_Q9USR3 [cytoplasm] + pmet_r_2821 [cell envelope] → H+ [cell envelope] + ADP [cell envelope] + 1-phosphatidyl-1D-myo-inositol 4-phosphate (1-16:1, 2-16:1) [cell envelope]
   Genes: STT4 [STT4_SCHPO]

123. PI 3,5-P2 phosphatase (1-18:0, 2-16:1), cell envelope (No1) (r_3178No1)
   H2O [cell envelope] + 1-phosphatidyl-1D-myo-inositol 3,5-bisphosphate (1-18:0, 2-16:1) [cell envelope] + 2.5253e-05 prot_O43001 [cytoplasm] → phosphate [cell envelope] + 1-phosphatidyl-1D-myo-inositol 3-phosphate (1-18:0, 2-16:1) [cell envelope]
   Genes: INP52 [SYJ1_SCHPO]

124. PI 3-P phosphatase (1-18:0, 2-16:1), cell envelope (No1) (r_3114No1)
   H2O [cell envelope] + 1-phosphatidyl-1D-myo-inositol 3-phosphate (1-18:0, 2-16:1) [cell envelope] + 2.5253e-05 prot_O43001 [cytoplasm] → 1-phosphatidyl-1D-myo-inositol (1-18:0, 2-16:1) [cell envelope] + phosphate [cell envelope]
   Genes: INP52 [SYJ1_SCHPO]

125. phosphatidylinositol 4-kinase (1-18:0, 2-16:1), cell envelope (arm) (arm_r_2822)
   ATP + 1-phosphatidyl-1D-myo-inositol (1-18:0, 2-16:1) → pmet_r_2822  (cell envelope)
   Genes: LSB6 [LSB6_SCHPO] or STT4 [STT4_SCHPO]

126. phosphatidylinositol 4-kinase (1-18:0, 2-16:1), cell envelope (No1) (r_2822No1)
   0.00010028 prot_Q9UT42 [cytoplasm] + pmet_r_2822 [cell envelope] → H+ [cell envelope] + ADP [cell envelope] + 1-phosphatidyl-1D-myo-inositol 4-phosphate (1-18:0, 2-16:1) [cell envelope]
   Genes: LSB6 [LSB6_SCHPO]

127. PI 4-P 5-kinase (1-18:0, 2-16:1), cell envelope (No1) (r_2870No1)
   ATP [cell envelope] + 1-phosphatidyl-1D-myo-inositol 4-phosphate (1-18:0, 2-16:1) [cell envelope] + 0.00015525 prot_O13853 [cytoplasm] → H+ [cell envelope] + ADP [cell envelope] + 1-phosphatidyl-1D-myo-inositol 4,5-bisphosphate (1-18:0, 2-16:1) [cell envelope]
   Genes: MSS4 [ITS3_SCHPO]

128. PI 4,5-P2 phosphatase (1-18:0, 2-16:1), cell envelope (No1) (r_3194No1)
   1-phosphatidyl-1D-myo-inositol 4,5-bisphosphate (1-18:0, 2-16:1) [cell envelope] + H2O [cell envelope] + 2.5253e-05 prot_O43001 [cytoplasm] → 1-phosphatidyl-1D-myo-inositol 4-phosphate (1-18:0, 2-16:1) [cell envelope] + phosphate [cell envelope]
   Genes: INP52 [SYJ1_SCHPO]

129. PI 4-P phosphatase (1-18:0, 2-16:1), cell envelope (No1) (r_3146No1)
   1-phosphatidyl-1D-myo-inositol 4-phosphate (1-18:0, 2-16:1) [cell envelope] + H2O [cell envelope] + 2.5253e-05 prot_O43001 [cytoplasm] → 1-phosphatidyl-1D-myo-inositol (1-18:0, 2-16:1) [cell envelope] + phosphate [cell envelope]
   Genes: INP52 [SYJ1_SCHPO]

130. phosphatidylinositol 4-kinase (1-18:0, 2-16:1), cell envelope (No2) (r_2822No2)
   0.00010028 prot_Q9USR3 [cytoplasm] + pmet_r_2822 [cell envelope] → H+ [cell envelope] + ADP [cell envelope] + 1-phosphatidyl-1D-myo-inositol 4-phosphate (1-18:0, 2-16:1) [cell envelope]
   Genes: STT4 [STT4_SCHPO]

131. PI 3,5-P2 phosphatase (1-18:1, 2-16:1), cell envelope (No1) (r_3179No1)
   H2O [cell envelope] + 1-phosphatidyl-1D-myo-inositol 3,5-bisphosphate (1-18:1, 2-16:1) [cell envelope] + 2.5253e-05 prot_O43001 [cytoplasm] → phosphate [cell envelope] + 1-phosphatidyl-1D-myo-inositol 3-phosphate (1-18:1, 2-16:1) [cell envelope]
   Genes: INP52 [SYJ1_SCHPO]

132. PI 3-P phosphatase (1-18:1, 2-16:1), cell envelope (No1) (r_3115No1)
   H2O [cell envelope] + 1-phosphatidyl-1D-myo-inositol 3-phosphate (1-18:1, 2-16:1) [cell envelope] + 2.5253e-05 prot_O43001 [cytoplasm] → 1-phosphatidyl-1D-myo-inositol (1-18:1, 2-16:1) [cell envelope] + phosphate [cell envelope]
   Genes: INP52 [SYJ1_SCHPO]

133. phosphatidylinositol 4-kinase (1-18:1, 2-16:1), cell envelope (arm) (arm_r_2823)
   ATP + 1-phosphatidyl-1D-myo-inositol (1-18:1, 2-16:1) → pmet_r_2823  (cell envelope)
   Genes: LSB6 [LSB6_SCHPO] or STT4 [STT4_SCHPO]

134. phosphatidylinositol 4-kinase (1-18:1, 2-16:1), cell envelope (No1) (r_2823No1)
   0.00010028 prot_Q9UT42 [cytoplasm] + pmet_r_2823 [cell envelope] → H+ [cell envelope] + ADP [cell envelope] + 1-phosphatidyl-1D-myo-inositol 4-phosphate (1-18:1, 2-16:1) [cell envelope]
   Genes: LSB6 [LSB6_SCHPO]

135. PI 4-P 5-kinase (1-18:1, 2-16:1), cell envelope (No1) (r_2871No1)
   ATP [cell envelope] + 1-phosphatidyl-1D-myo-inositol 4-phosphate (1-18:1, 2-16:1) [cell envelope] + 0.00015525 prot_O13853 [cytoplasm] → H+ [cell envelope] + ADP [cell envelope] + 1-phosphatidyl-1D-myo-inositol 4,5-bisphosphate (1-18:1, 2-16:1) [cell envelope]
   Genes: MSS4 [ITS3_SCHPO]

136. PI 4,5-P2 phosphatase (1-18:1, 2-16:1), cell envelope (No1) (r_3195No1)
   1-phosphatidyl-1D-myo-inositol 4,5-bisphosphate (1-18:1, 2-16:1) [cell envelope] + H2O [cell envelope] + 2.5253e-05 prot_O43001 [cytoplasm] → 1-phosphatidyl-1D-myo-inositol 4-phosphate (1-18:1, 2-16:1) [cell envelope] + phosphate [cell envelope]
   Genes: INP52 [SYJ1_SCHPO]

137. PI 4-P phosphatase (1-18:1, 2-16:1), cell envelope (No1) (r_3147No1)
   1-phosphatidyl-1D-myo-inositol 4-phosphate (1-18:1, 2-16:1) [cell envelope] + H2O [cell envelope] + 2.5253e-05 prot_O43001 [cytoplasm] → 1-phosphatidyl-1D-myo-inositol (1-18:1, 2-16:1) [cell envelope] + phosphate [cell envelope]
   Genes: INP52 [SYJ1_SCHPO]

138. phosphatidylinositol 4-kinase (1-18:1, 2-16:1), cell envelope (No2) (r_2823No2)
   0.00010028 prot_Q9USR3 [cytoplasm] + pmet_r_2823 [cell envelope] → H+ [cell envelope] + ADP [cell envelope] + 1-phosphatidyl-1D-myo-inositol 4-phosphate (1-18:1, 2-16:1) [cell envelope]
   Genes: STT4 [STT4_SCHPO]

139. PI 3,5-P2 phosphatase (1-16:0, 2-18:1), cell envelope (No1) (r_3180No1)
   H2O [cell envelope] + 1-phosphatidyl-1D-myo-inositol 3,5-bisphosphate (1-16:0, 2-18:1) [cell envelope] + 2.5253e-05 prot_O43001 [cytoplasm] → phosphate [cell envelope] + 1-phosphatidyl-1D-myo-inositol 3-phosphate (1-16:0, 2-18:1) [cell envelope]
   Genes: INP52 [SYJ1_SCHPO]

140. PI 3-P phosphatase (1-16:0, 2-18:1), cell envelope (No1) (r_3116No1)
   H2O [cell envelope] + 1-phosphatidyl-1D-myo-inositol 3-phosphate (1-16:0, 2-18:1) [cell envelope] + 2.5253e-05 prot_O43001 [cytoplasm] → 1-phosphatidyl-1D-myo-inositol (1-16:0, 2-18:1) [cell envelope] + phosphate [cell envelope]
   Genes: INP52 [SYJ1_SCHPO]

141. phosphatidylinositol 4-kinase (1-16:0, 2-18:1), cell envelope (arm) (arm_r_2824)
   ATP + 1-phosphatidyl-1D-myo-inositol (1-16:0, 2-18:1) → pmet_r_2824  (cell envelope)
   Genes: LSB6 [LSB6_SCHPO] or STT4 [STT4_SCHPO]

142. phosphatidylinositol 4-kinase (1-16:0, 2-18:1), cell envelope (No1) (r_2824No1)
   0.00010028 prot_Q9UT42 [cytoplasm] + pmet_r_2824 [cell envelope] → H+ [cell envelope] + ADP [cell envelope] + 1-phosphatidyl-1D-myo-inositol 4-phosphate (1-16:0, 2-18:1) [cell envelope]
   Genes: LSB6 [LSB6_SCHPO]

143. PI 4-P 5-kinase (1-16:0, 2-18:1), cell envelope (No1) (r_2872No1)
   ATP [cell envelope] + 1-phosphatidyl-1D-myo-inositol 4-phosphate (1-16:0, 2-18:1) [cell envelope] + 0.00015525 prot_O13853 [cytoplasm] → H+ [cell envelope] + ADP [cell envelope] + 1-phosphatidyl-1D-myo-inositol 4,5-bisphosphate (1-16:0, 2-18:1) [cell envelope]
   Genes: MSS4 [ITS3_SCHPO]

144. PI 4,5-P2 phosphatase (1-16:0, 2-18:1), cell envelope (No1) (r_3196No1)
   1-phosphatidyl-1D-myo-inositol 4,5-bisphosphate (1-16:0, 2-18:1) [cell envelope] + H2O [cell envelope] + 2.5253e-05 prot_O43001 [cytoplasm] → 1-phosphatidyl-1D-myo-inositol 4-phosphate (1-16:0, 2-18:1) [cell envelope] + phosphate [cell envelope]
   Genes: INP52 [SYJ1_SCHPO]

145. PI 4-P phosphatase (1-16:0, 2-18:1), cell envelope (No1) (r_3148No1)
   1-phosphatidyl-1D-myo-inositol 4-phosphate (1-16:0, 2-18:1) [cell envelope] + H2O [cell envelope] + 2.5253e-05 prot_O43001 [cytoplasm] → 1-phosphatidyl-1D-myo-inositol (1-16:0, 2-18:1) [cell envelope] + phosphate [cell envelope]
   Genes: INP52 [SYJ1_SCHPO]

146. phosphatidylinositol 4-kinase (1-16:0, 2-18:1), cell envelope (No2) (r_2824No2)
   0.00010028 prot_Q9USR3 [cytoplasm] + pmet_r_2824 [cell envelope] → H+ [cell envelope] + ADP [cell envelope] + 1-phosphatidyl-1D-myo-inositol 4-phosphate (1-16:0, 2-18:1) [cell envelope]
   Genes: STT4 [STT4_SCHPO]

147. PI 3,5-P2 phosphatase (1-16:1, 2-18:1), cell envelope (No1) (r_3181No1)
   H2O [cell envelope] + 1-phosphatidyl-1D-myo-inositol 3,5-bisphosphate (1-16:1, 2-18:1) [cell envelope] + 2.5253e-05 prot_O43001 [cytoplasm] → phosphate [cell envelope] + 1-phosphatidyl-1D-myo-inositol 3-phosphate (1-16:1, 2-18:1) [cell envelope]
   Genes: INP52 [SYJ1_SCHPO]

148. PI 3-P phosphatase (1-16:1, 2-18:1), cell envelope (No1) (r_3117No1)
   H2O [cell envelope] + 1-phosphatidyl-1D-myo-inositol 3-phosphate (1-16:1, 2-18:1) [cell envelope] + 2.5253e-05 prot_O43001 [cytoplasm] → 1-phosphatidyl-1D-myo-inositol (1-16:1, 2-18:1) [cell envelope] + phosphate [cell envelope]
   Genes: INP52 [SYJ1_SCHPO]

149. phosphatidylinositol 4-kinase (1-16:1, 2-18:1), cell envelope (arm) (arm_r_2825)
   ATP + 1-phosphatidyl-1D-myo-inositol (1-16:1, 2-18:1) → pmet_r_2825  (cell envelope)
   Genes: LSB6 [LSB6_SCHPO] or STT4 [STT4_SCHPO]

150. phosphatidylinositol 4-kinase (1-16:1, 2-18:1), cell envelope (No1) (r_2825No1)
   0.00010028 prot_Q9UT42 [cytoplasm] + pmet_r_2825 [cell envelope] → H+ [cell envelope] + ADP [cell envelope] + 1-phosphatidyl-1D-myo-inositol 4-phosphate (1-16:1, 2-18:1) [cell envelope]
   Genes: LSB6 [LSB6_SCHPO]

151. PI 4-P 5-kinase (1-16:1, 2-18:1), cell envelope (No1) (r_2873No1)
   ATP [cell envelope] + 1-phosphatidyl-1D-myo-inositol 4-phosphate (1-16:1, 2-18:1) [cell envelope] + 0.00015525 prot_O13853 [cytoplasm] → H+ [cell envelope] + ADP [cell envelope] + 1-phosphatidyl-1D-myo-inositol 4,5-bisphosphate (1-16:1, 2-18:1) [cell envelope]
   Genes: MSS4 [ITS3_SCHPO]

152. PI 4,5-P2 phosphatase (1-16:1, 2-18:1), cell envelope (No1) (r_3197No1)
   1-phosphatidyl-1D-myo-inositol 4,5-bisphosphate (1-16:1, 2-18:1) [cell envelope] + H2O [cell envelope] + 2.5253e-05 prot_O43001 [cytoplasm] → 1-phosphatidyl-1D-myo-inositol 4-phosphate (1-16:1, 2-18:1) [cell envelope] + phosphate [cell envelope]
   Genes: INP52 [SYJ1_SCHPO]

153. PI 4-P phosphatase (1-16:1, 2-18:1), cell envelope (No1) (r_3149No1)
   1-phosphatidyl-1D-myo-inositol 4-phosphate (1-16:1, 2-18:1) [cell envelope] + H2O [cell envelope] + 2.5253e-05 prot_O43001 [cytoplasm] → 1-phosphatidyl-1D-myo-inositol (1-16:1, 2-18:1) [cell envelope] + phosphate [cell envelope]
   Genes: INP52 [SYJ1_SCHPO]

154. phosphatidylinositol 4-kinase (1-16:1, 2-18:1), cell envelope (No2) (r_2825No2)
   0.00010028 prot_Q9USR3 [cytoplasm] + pmet_r_2825 [cell envelope] → H+ [cell envelope] + ADP [cell envelope] + 1-phosphatidyl-1D-myo-inositol 4-phosphate (1-16:1, 2-18:1) [cell envelope]
   Genes: STT4 [STT4_SCHPO]

155. PI 3,5-P2 phosphatase (1-18:0, 2-18:1), cell envelope (No1) (r_3182No1)
   H2O [cell envelope] + 1-phosphatidyl-1D-myo-inositol 3,5-bisphosphate (1-18:0, 2-18:1) [cell envelope] + 2.5253e-05 prot_O43001 [cytoplasm] → phosphate [cell envelope] + 1-phosphatidyl-1D-myo-inositol 3-phosphate (1-18:0, 2-18:1) [cell envelope]
   Genes: INP52 [SYJ1_SCHPO]

156. PI 3-P phosphatase (1-18:0, 2-18:1), cell envelope (No1) (r_3118No1)
   H2O [cell envelope] + 1-phosphatidyl-1D-myo-inositol 3-phosphate (1-18:0, 2-18:1) [cell envelope] + 2.5253e-05 prot_O43001 [cytoplasm] → 1-phosphatidyl-1D-myo-inositol (1-18:0, 2-18:1) [cell envelope] + phosphate [cell envelope]
   Genes: INP52 [SYJ1_SCHPO]

157. phosphatidylinositol 4-kinase (1-18:0, 2-18:1), cell envelope (arm) (arm_r_2826)
   ATP + 1-phosphatidyl-1D-myo-inositol (1-18:0, 2-18:1) → pmet_r_2826  (cell envelope)
   Genes: LSB6 [LSB6_SCHPO] or STT4 [STT4_SCHPO]

158. phosphatidylinositol 4-kinase (1-18:0, 2-18:1), cell envelope (No1) (r_2826No1)
   0.00010028 prot_Q9UT42 [cytoplasm] + pmet_r_2826 [cell envelope] → H+ [cell envelope] + ADP [cell envelope] + 1-phosphatidyl-1D-myo-inositol 4-phosphate (1-18:0, 2-18:1) [cell envelope]
   Genes: LSB6 [LSB6_SCHPO]

159. PI 4-P 5-kinase (1-18:0, 2-18:1), cell envelope (No1) (r_2874No1)
   ATP [cell envelope] + 1-phosphatidyl-1D-myo-inositol 4-phosphate (1-18:0, 2-18:1) [cell envelope] + 0.00015525 prot_O13853 [cytoplasm] → H+ [cell envelope] + ADP [cell envelope] + 1-phosphatidyl-1D-myo-inositol 4,5-bisphosphate (1-18:0, 2-18:1) [cell envelope]
   Genes: MSS4 [ITS3_SCHPO]

160. PI 4,5-P2 phosphatase (1-18:0, 2-18:1), cell envelope (No1) (r_3198No1)
   1-phosphatidyl-1D-myo-inositol 4,5-bisphosphate (1-18:0, 2-18:1) [cell envelope] + H2O [cell envelope] + 2.5253e-05 prot_O43001 [cytoplasm] → 1-phosphatidyl-1D-myo-inositol 4-phosphate (1-18:0, 2-18:1) [cell envelope] + phosphate [cell envelope]
   Genes: INP52 [SYJ1_SCHPO]

161. PI 4-P phosphatase (1-18:0, 2-18:1), cell envelope (No1) (r_3150No1)
   1-phosphatidyl-1D-myo-inositol 4-phosphate (1-18:0, 2-18:1) [cell envelope] + H2O [cell envelope] + 2.5253e-05 prot_O43001 [cytoplasm] → 1-phosphatidyl-1D-myo-inositol (1-18:0, 2-18:1) [cell envelope] + phosphate [cell envelope]
   Genes: INP52 [SYJ1_SCHPO]

162. phosphatidylinositol 4-kinase (1-18:0, 2-18:1), cell envelope (No2) (r_2826No2)
   0.00010028 prot_Q9USR3 [cytoplasm] + pmet_r_2826 [cell envelope] → H+ [cell envelope] + ADP [cell envelope] + 1-phosphatidyl-1D-myo-inositol 4-phosphate (1-18:0, 2-18:1) [cell envelope]
   Genes: STT4 [STT4_SCHPO]

163. PI 3,5-P2 phosphatase (1-18:1, 2-18:1), cell envelope (No1) (r_3183No1)
   H2O [cell envelope] + 1-phosphatidyl-1D-myo-inositol 3,5-bisphosphate (1-18:1, 2-18:1) [cell envelope] + 2.5253e-05 prot_O43001 [cytoplasm] → phosphate [cell envelope] + 1-phosphatidyl-1D-myo-inositol 3-phosphate (1-18:1, 2-18:1) [cell envelope]
   Genes: INP52 [SYJ1_SCHPO]

164. PI 3-P phosphatase (1-18:1, 2-18:1), cell envelope (No1) (r_3119No1)
   H2O [cell envelope] + 1-phosphatidyl-1D-myo-inositol 3-phosphate (1-18:1, 2-18:1) [cell envelope] + 2.5253e-05 prot_O43001 [cytoplasm] → 1-phosphatidyl-1D-myo-inositol (1-18:1, 2-18:1) [cell envelope] + phosphate [cell envelope]
   Genes: INP52 [SYJ1_SCHPO]

165. phosphatidylinositol 4-kinase (1-18:1, 2-18:1), cell envelope (arm) (arm_r_2827)
   ATP + 1-phosphatidyl-1D-myo-inositol (1-18:1, 2-18:1) → pmet_r_2827  (cell envelope)
   Genes: LSB6 [LSB6_SCHPO] or STT4 [STT4_SCHPO]

166. phosphatidylinositol 4-kinase (1-18:1, 2-18:1), cell envelope (No1) (r_2827No1)
   0.00010028 prot_Q9UT42 [cytoplasm] + pmet_r_2827 [cell envelope] → H+ [cell envelope] + ADP [cell envelope] + 1-phosphatidyl-1D-myo-inositol 4-phosphate (1-18:1, 2-18:1) [cell envelope]
   Genes: LSB6 [LSB6_SCHPO]

167. PI 4-P 5-kinase (1-18:1, 2-18:1), cell envelope (No1) (r_2875No1)
   ATP [cell envelope] + 1-phosphatidyl-1D-myo-inositol 4-phosphate (1-18:1, 2-18:1) [cell envelope] + 0.00015525 prot_O13853 [cytoplasm] → H+ [cell envelope] + ADP [cell envelope] + 1-phosphatidyl-1D-myo-inositol 4,5-bisphosphate (1-18:1, 2-18:1) [cell envelope]
   Genes: MSS4 [ITS3_SCHPO]